Adenosylcobalamin biosynthesis in Porphyromonas gulae

Class: Cofactor biosynthesis. Proteins placed by automatic annotation (unreviewed entries).

Sub-pathway: cob(II)yrinate a,c-diamide from sirohydrochlorin (anaerobic route)
Step 6 of 10: cobalt-precorrin-5B (C(1))-methyltransferase (EC 2.1.1.195). Genes: cbiD (HR15_11515, A0A0A2EZ32)
  Co-precorrin-5B + S-adenosyl-L-methionine = Co-precorrin-6A + S-adenosyl-L-homocysteine [RHEA:26285]
Step 10 of 10: cobyrinate a,c-diamide synthase (glutamine-hydrolyzing) (EC 6.3.5.11). Genes: cbiA (HR15_08935, A0A0A2GIR0)
  cob(II)yrinate + 2 L-glutamine + 2 ATP + 2 H2O = cob(II)yrinate a,c diamide + 2 L-glutamate + 2 ADP + 2 phosphate + 2 H(+) [RHEA:26289]

Sub-pathway: adenosylcobalamin from cob(II)yrinate a,c-diamide
Step 2 of 7: corrinoid adenosyltransferase (EC 2.5.1.17). Genes: HR15_06675 (A0A099X213), HR15_08930 (A0A0A2F741)
  2 cob(II)alamin + reduced [electron-transfer flavoprotein] + 2 ATP = 2 adenosylcob(III)alamin + 2 triphosphate + oxidized [electron-transfer flavoprotein] + 3 H(+) [RHEA:28671]
  2 cob(II)yrinate a,c diamide + reduced [electron-transfer flavoprotein] + 2 ATP = 2 adenosylcob(III)yrinate a,c-diamide + 2 triphosphate + oxidized [electron-transfer flavoprotein] + 3 H(+) [RHEA:11528]
Step 5 of 7: adenosylcobinamide-phosphate guanylyltransferase (EC 2.7.7.62); adenosylcobinamide kinase (EC 2.7.1.156). Genes: HR15_04460 (A0A0A2FLA0)
  adenosylcob(III)inamide phosphate + GTP + H(+) = adenosylcob(III)inamide-GDP + diphosphate [RHEA:22712]
  adenosylcob(III)inamide + GTP = adenosylcob(III)inamide phosphate + GDP + H(+) [RHEA:15765]
  adenosylcob(III)inamide + ATP = adenosylcob(III)inamide phosphate + ADP + H(+) [RHEA:15769]
Step 7 of 7: adenosylcobinamide-GDP ribazoletransferase (EC 2.7.8.26). Genes: cobS (HR15_04450, A0A0A2FG63)
  alpha-ribazole 5'-phosphate + adenosylcob(III)inamide-GDP = adenosylcob(III)alamin 5'-phosphate + GMP + H(+) [RHEA:23560]
  alpha-ribazole + adenosylcob(III)inamide-GDP = adenosylcob(III)alamin + GMP + H(+) [RHEA:16049]

Not placed at a step:
Member: threonine-phosphate decarboxylase (EC 4.1.1.81). Genes: HR15_08920 (A0A0A2F747)
  O-phospho-L-threonine + H(+) = (R)-1-aminopropan-2-yl phosphate + CO2 [RHEA:11492]
Other members. Genes: HR15_11530 (A0A099WWA5), HR15_11525 (A0A0A2F2C4), HR15_11520 (A0A0A2F6W1), cobD (HR15_08915, A0A0A2FBW9), cobQ (HR15_08925, A0A0A2GIM6)
